Acetyl-CoA biosynthesis in Flavobacterium phragmitis

Class: Metabolic intermediate biosynthesis. Proteins placed by automatic annotation (unreviewed entries).

Sub-pathway: acetyl-CoA from acetate
Step 1 of 2: acetate kinase (EC 2.7.2.1). Genes: ackA (SAMN05216297_112182, A0A1I1VKR6)
  acetate + ATP = acetyl phosphate + ADP [RHEA:11352]
Step 2 of 2: phosphate acetyltransferase (EC 2.3.1.8). Genes: SAMN05216297_112184 (A0A1I1VQ68)
  acetyl-CoA + phosphate = acetyl phosphate + CoA [RHEA:19521]
